D-alanine biosynthesis in Waltera intestinalis

Class: Amino-acid biosynthesis. Proteins placed by automatic annotation (unreviewed entries).

Sub-pathway: D-alanine from L-alanine
Step 1 of 1: alanine racemase (EC 5.1.1.1). Genes: alr (FYJ59_06330, A0A6L5YJQ0)
  L-alanine = D-alanine [RHEA:20249]
